Pathway: Quorum sensing - Providencia sp. TYF-12
KEGG pathway prov02024
Organism: Providencia sp. TYF-12 (Prokaryotes > Bacteria > Enterobacteria > Providencia)
Derived from the reference map by orthology, which does not show that the pathway is active here.
Only part of this genome's gene assignments is listed here.
Class: Cellular Processes > Cellular community - prokaryotes

[Interactions and regulation (reference wiring, genes placed by orthology)]
  qseC activates qseB and glrR by phosphorylation.

[Genes]
  ribA (ABE954_10885): GTP cyclohydrolase II [K01497; EC 3.5.4.25]
  livH (ABE954_18770): branched-chain amino acid transport system permease protein [K01997]
  ABE954_02100: ABC transporter ATP-binding protein [K02052]
  secE (ABE954_01990): preprotein translocase subunit SecE [K03073]
  secG (ABE954_20150): preprotein translocase subunit SecG [K03075]
  secY (ABE954_20910): preprotein translocase subunit SecY [K03076]
  ftsY (ABE954_18805): fused signal recognition particle receptor [K03110]
  yajC (ABE954_03775): preprotein translocase subunit YajC [K03210]
  yidC (ABE954_21810): YidC/Oxa1 family membrane protein insertase [K03217]
  trbL (ABE954_10305): type IV secretion system protein TrbL [K07344]
  qseC (ABE954_20300): two-component system, OmpR family, sensor histidine kinase QseC [K07645; EC 2.7.13.3]
  qseB (ABE954_20305): two-component system, OmpR family, response regulator QseB [K07666]
  glrR (ABE954_08080): two-component system, NtrC family, response regulator GlrR [K07715]
  zur (ABE954_02290): Fur family transcriptional regulator, zinc uptake regulator [K09823]
  oppF (ABE954_10705): oligopeptide transport system ATP-binding protein [K10823]
  ribD (ABE954_03795): diaminohydroxyphosphoribosylaminopyrimidine deaminase / 5-amino-6-(5-phosphoribosylamino)uracil reductase [K11752; EC 3.5.4.26, 1.1.1.193]
  gadC (ABE954_21185): glutamate:GABA antiporter [K20265]
